Organism: Megalodesulfovibrio gigas DSM 1382 = ATCC 19364. Proteins placed by automatic annotation (unreviewed entries).

Member: 6-carboxytetrahydropterin synthase (EC 4.1.2.50). Genes: DGI_0099 (T2G7C5)
  7,8-dihydroneopterin 3'-triphosphate + H2O = 6-carboxy-5,6,7,8-tetrahydropterin + triphosphate + acetaldehyde + 2 H(+) [RHEA:27966]

Pathway: 7-cyano-7-deazaguanine biosynthesis (purine metabolism) in Megalodesulfovibrio gigas DSM 1382 = ATCC 19364.
